Organism: Chloroceryle aenea. Proteins placed by automatic annotation (unreviewed entries).

Sub-pathway: AMP from adenine
Step 1 of 1: adenine phosphoribosyltransferase (EC 2.4.2.7). Genes: Aprt (CHLAEN_R03480, A0A7K9TPS4)
  AMP + diphosphate = 5-phospho-alpha-D-ribose 1-diphosphate + adenine [RHEA:16609]

Sub-pathway: AMP from adenosine
Step 1 of 1: adenosine kinase (EC 2.7.1.20). Genes: Adk (CHLAEN_R07542, A0A7K9U860)
  adenosine + ATP = AMP + ADP + H(+) [RHEA:20824]

Pathway: AMP biosynthesis via salvage pathway (purine metabolism) in Chloroceryle aenea.
